Pathway: Biotin metabolism - Methanofervidicoccus sp. A16
KEGG pathway metf00780
Organism: Methanofervidicoccus sp. A16 (Prokaryotes > Archaea > Methanobacteriota > Methanofervidicoccus)
Projected from a reference pathway through KEGG orthologs, so not all of it need apply to this organism.
Class: Metabolism > Metabolism of cofactors and vitamins

Biotin (vitamin H or vitamin B7) is the essential cofactor of biotin-dependent carboxylases, such as pyruvate carboxylase and acetyl-CoA carboxylase. Mammals cannot synthesize biotin, while in bacteria, fungi, and plants it is synthesized from pimelate thioester through different pathways. In E. coli and many organisms, pimelate thioester is derived from malonyl-ACP. The pathway starts with the methylation to malonyl-ACP methyl ester, followed by the fatty acid chain elongation cycle to form pimeloyl-ACP methyl ester, which is then demethylated to form pimeloyl-ACP. Pimeloyl-ACP is converted to biotin through the final four steps in the biotin bicyclic ring assembly, which are conserved among biotin-producing organisms. In B. subtilis, biotin is derived from pimeloyl-ACP formed by oxidative cleavage of long-chain acyl-ACPs. Some bacteria synthesize biotin from pimeloyl-CoA derived from pimelate. Biotin is covalently attached to biotin-dependent carboxylase by biotin protein ligase, also known as holocarboxylase synthase in mammals, to form an active holocarboxylase. After degradation of the biotinylated carboxylase into biocytin, it is further degraded by biotinidase to release free biotin, which is recycled in holocarboxylase synthesis. Biotin is catabolized by beta-oxidation of the valeric acid side chain or oxidation of sulfur in the heterocyclic ring.

Biotin biosynthesis, pimeloyl-ACP/CoA => biotin (module M00123, complete in this genome):
1) Pimeloyl-[acyl-carrier protein] => 8-Amino-7-oxononanoate. Pimeloyl-[acyl-carrier protein] + L-Alanine <=> 8-Amino-7-oxononanoate + Acyl-carrier protein + CO2 (R10124, EC 2.3.1.47). Catalysed by 8-amino-7-oxononanoate synthase: CFE53_02960, bioF (CFE53_04140).
2) New starting compound: Pimeloyl-CoA => 8-Amino-7-oxononanoate. Pimeloyl-CoA + L-Alanine <=> 8-Amino-7-oxononanoate + CoA + CO2 (R03210, EC 2.3.1.47). Catalysed by 8-amino-7-oxononanoate synthase: CFE53_02960, bioF.
3) 8-Amino-7-oxononanoate => 7,8-Diaminononanoate. S-Adenosyl-L-methionine + 8-Amino-7-oxononanoate <=> S-Adenosyl-4-methylthio-2-oxobutanoate + 7,8-Diaminononanoate (R03231, EC 2.6.1.62). Catalysed by adenosylmethionine---8-amino-7-oxononanoate aminotransferase: bioA (CFE53_02850).
4) 7,8-Diaminononanoate => Dethiobiotin. ATP + 7,8-Diaminononanoate + CO2 <=> ADP + Orthophosphate + Dethiobiotin (R03182, EC 6.3.3.3). Catalysed by dethiobiotin synthetase: bioD (CFE53_05725).
5) Dethiobiotin => Biotin. Dethiobiotin + Sulfur donor + 2 S-Adenosyl-L-methionine + 2 e- + 2 H+ <=> Biotin + 2 L-Methionine + 2 5'-Deoxyadenosine (R01078, EC 2.8.1.6). Catalysed by biotin synthase: bioB (CFE53_05305).

Further reactions:
Pimelate => Pimeloyl-CoA. ATP + Pimelate + CoA <=> AMP + Diphosphate + Pimeloyl-CoA (R03209, EC 6.2.1.14). Catalysed by 6-carboxyhexanoate--CoA ligase: CFE53_06525.
8-Amino-7-(carboxyamino)nonanoate => Dethiobiotin. 8-Amino-7-(carboxyamino)nonanoate + ATP <=> Dethiobiotin + ADP + Orthophosphate (R12934, EC 6.3.3.3). Catalysed by dethiobiotin synthetase: bioD.
Biotin => Biotinyl-5'-AMP. ATP + Biotin <=> Diphosphate + Biotinyl-5'-AMP (R01074, EC 6.3.4.15). Catalysed by BirA family transcriptional regulator, biotin operon repressor / biotin---[acetyl-CoA-carboxylase] ligase: CFE53_00800.
Biotinyl-5'-AMP => Holo-[carboxylase]. Biotinyl-5'-AMP + Apo-[carboxylase] <=> AMP + Holo-[carboxylase] (R05145, EC 6.3.4.15). Catalysed by BirA family transcriptional regulator, biotin operon repressor / biotin---[acetyl-CoA-carboxylase] ligase: CFE53_00800.

Modules complete in this genome:
Biotin biosynthesis, pimeloyl-ACP/CoA => biotin (M00123)
Biotin biosynthesis, BioW pathway, pimelate => pimeloyl-CoA => biotin (M00577)
